EMBL GEMs Rhizobium arenae MIM27: Transport, Inner Membrane
Organism: Rhizobium arenae MIM27
142 reactions and 121 genes.
The model file names no subsystems; reactions are grouped by the subsystem or pathway that their identifiers have in BiGG, VMH, KEGG or MetaCyc, so a group may be only a fragment of its pathway.

- 1,2-Diacyl-sn-glycerol (dihexadec-9-enoyl, n-C16:1) [periplasm] => 1,2-Diacyl-sn-glycerol (dihexadec-9-enoyl, n-C16:1) [cytosol]. 1,2 diacylglycerol transport via flipping (periplasm to cytoplasm, n-C16:1), no gene assigned.
- 1,2-Diacyl-sn-glycerol (dioctadec-11-enoyl, n-C18:1) [periplasm] => 1,2-Diacyl-sn-glycerol (dioctadec-11-enoyl, n-C18:1) [cytosol]. 1,2 diacylglycerol transport via flipping (periplasm to cytoplasm, n-C18:1), no gene assigned.
- H+ [periplasm] + 2-Dehydro-D-gluconate [periplasm] => H+ [cytosol] + 2-Dehydro-D-gluconate [cytosol]. 2DHGLCNkt tpp, no gene assigned.
- Phosphate [cytosol] + D-Glycerate 2-phosphate [periplasm] => D-Glycerate 2-phosphate [cytosol] + Phosphate [periplasm]. D Glycerate 2 phosphate phosphate antiporter periplasm, no gene assigned.
- Phosphate [cytosol] + 3-Phospho-D-glycerate [periplasm] => 3-Phospho-D-glycerate [cytosol] + Phosphate [periplasm]. 3 Phospho D glycerate phosphate antiporter periplasm, no gene assigned.
- H+ [periplasm] + 4-Hydroxybenzaldehyde [periplasm] => H+ [cytosol] + 4-Hydroxybenzaldehyde [cytosol]. 4-hydroxybenzoaldehyde transport in via proton symport  (periplasm), no gene assigned.
- H+ [periplasm] + 4-Hydroxyphenylacetate [periplasm] => H+ [cytosol] + 4-Hydroxyphenylacetate [cytosol]. 4 hydroxyphenylacetate transport in via proton symport periplasm, encoded by WP_075289329.1.
- H+ [periplasm] + 4-Hydroxy-L-threonine [periplasm] <=> 4-Hydroxy-L-threonine [cytosol] + H+ [cytosol]. 4-hydroxy-L-threonine transport, no gene assigned.
- Cis-Aconitate [periplasm] => Cis-Aconitate [cytosol]. Cisaconitate transport periplasm, no gene assigned.
- Acetate [periplasm] + H+ [periplasm] <=> Acetate [cytosol] + H+ [cytosol]. Acetate reversible transport via proton symport (periplasm), encoded by WP_075292807.1.
- Adenine [periplasm] + H+ [periplasm] <=> Adenine [cytosol] + H+ [cytosol]. Adenine transport via proton symport (reversible) (periplasm), encoded by WP_075292433.1.
- Adenosine [periplasm] + H+ [periplasm] <=> Adenosine [cytosol] + H+ [cytosol]. Adenosine transport in via proton symport (periplasm), no gene assigned.
- ATP [cytosol] + H2O [cytosol] + D-Alanyl-D-alanine [periplasm] => ADP [cytosol] + D-Alanyl-D-alanine [cytosol] + H+ [cytosol] + Phosphate [cytosol]. D-alanyl-D-alanine (DalaDala) transport via ABC system (periplasm), encoded by (WP_075289292.1 and WP_075289617.1 and WP_075289618.1 and WP_075289619.1 and WP_075289621.1) or (WP_075292557.1 and WP_075292558.1 and WP_075292559.1 and WP_075292595.1 and WP_075292596.1).
- ATP [cytosol] + H2O [cytosol] + L-Arginine [periplasm] => ADP [cytosol] + L-Arginine [cytosol] + H+ [cytosol] + Phosphate [cytosol]. L-arginine transport via ABC system (periplasm) (EC 3.6.3.21), encoded by (WP_075291695.1 and WP_075293044.1) or (WP_075288839.1 and WP_075288840.1 and WP_075288841.1 and WP_075288842.1) or (WP_075288994.1 and WP_075289400.1 and WP_075289401.1 and WP_083637325.1).
- Arsenite [cytosol] + ATP [cytosol] + H2O [cytosol] => ADP [cytosol] + H+ [cytosol] + Phosphate [cytosol] + Arsenite [periplasm]. Arsenite efflux via ATP hydrolysis (periplasm) (EC 3.6.3.16), no gene assigned.
- H+ [periplasm] + Arsenate [periplasm] <=> Arsenate [cytosol] + H+ [cytosol]. Arsenate reversible transport via symport (periplasm), encoded by WP_075293113.1.
- ATP [cytosol] + H2O [cytosol] + L-Aspartate [periplasm] => ADP [cytosol] + L-Aspartate [cytosol] + H+ [cytosol] + Phosphate [cytosol]. L-aspartate transport via ABC system (periplasm) (EC 3.6.3.21), encoded by WP_075288839.1 and WP_075288840.1 and WP_075288841.1 and WP_075288842.1.
- L-Aspartate [periplasm] + 2 H+ [periplasm] => L-Aspartate [cytosol] + 2 H+ [cytosol]. Aspartate transport via proton symport (2 H) (periplasm), encoded by WP_075292807.1.
- ATP [cytosol] + H2O [cytosol] + Butanesulfonate [periplasm] => ADP [cytosol] + Butanesulfonate [cytosol] + H+ [cytosol] + Phosphate [cytosol]. Butanesulfonate transport via ABC system (periplasm), no gene assigned.
- H+ [periplasm] + Benzyl alcohol [periplasm] => H+ [cytosol] + Benzyl alcohol [cytosol]. Benzyl alcohol transport in via proton symport (periplasm), no gene assigned.
- H+ [periplasm] + Benzoate [periplasm] => H+ [cytosol] + Benzoate [cytosol]. Benzoate transport in via proton symport (periplasm), encoded by WP_075292807.1.
- ATP [cytosol] + H2O [cytosol] + Cys-Gly [periplasm] => ADP [cytosol] + Cys-Gly [cytosol] + H+ [cytosol] + Phosphate [cytosol]. L-Cysteinylglycine (Cys-Gly) transport via ABC system (periplasm), encoded by WP_075292557.1 and WP_075292558.1 and WP_075292559.1 and WP_075292595.1 and WP_075292596.1.
- CO2 [periplasm] <=> CO2 [cytosol]. CO2 transporter via diffusion (periplasm), spontaneous (no gene).
- ATP [cytosol] + H2O [cytosol] + L-Carnitine [periplasm] => ADP [cytosol] + L-Carnitine [cytosol] + H+ [cytosol] + Phosphate [cytosol]. L-carnitine transport via ABC system (periplasm), encoded by WP_075291406.1 and WP_075291407.1 and WP_075292710.1.
- L-Carnitine [periplasm] + H+ [periplasm] <=> L-Carnitine [cytosol] + H+ [cytosol]. L-carnitine outward transport (H+ antiport), encoded by WP_075291858.1.
- ATP [cytosol] + H2O [cytosol] + D-Carnitine [periplasm] => ADP [cytosol] + D-Carnitine [cytosol] + H+ [cytosol] + Phosphate [cytosol]. D-carnitine transport via ABC system (periplasm), encoded by WP_075291406.1 and WP_075291407.1 and WP_075292710.1.
- D-Carnitine [periplasm] + H+ [periplasm] <=> D-Carnitine [cytosol] + H+ [cytosol]. D-carnitine outward transport (H+ antiport), encoded by WP_075291858.1.
- ATP [cytosol] + H2O [cytosol] + Crotonobetaine [periplasm] => ADP [cytosol] + Crotonobetaine [cytosol] + H+ [cytosol] + Phosphate [cytosol]. Crotonobetaine transport via ABC system (periplasm), encoded by WP_075291406.1 and WP_075291407.1 and WP_075292710.1.
- Crotonobetaine [periplasm] + H+ [periplasm] <=> Crotonobetaine [cytosol] + H+ [cytosol]. Cronobetaine outward transport (H+ antiport), encoded by WP_075291858.1.
- Cytidine [periplasm] + H+ [periplasm] <=> Cytidine [cytosol] + H+ [cytosol]. Cytidine transport in via proton symport (periplasm), no gene assigned.
- D-Alanine [periplasm] + H+ [periplasm] => D-Alanine [cytosol] + H+ [cytosol]. D-alanine transport in via proton symport (periplasm), no gene assigned.
- H+ [periplasm] + D Arabinose [cytosol] => H+ [cytosol] + D Arabinose [periplasm]. D-arabinose transport via proton antiport (periplasm), encoded by WP_075290141.1 or WP_075291213.1.
- H+ [periplasm] + Deoxyribose [periplasm] <=> H+ [cytosol] + Deoxyribose [cytosol]. Deoxy D ribose transport via proton symport periplasm, no gene assigned.
- H+ [periplasm] + 1-deoxy-D-xylulose [periplasm] => 1-deoxy-D-xylulose [cytosol] + H+ [cytosol]. 1-deoxy-d-xyluose transport, no gene assigned.
- ATP [cytosol] + H2O [cytosol] + Ethanesulfonate [periplasm] => ADP [cytosol] + Ethanesulfonate [cytosol] + H+ [cytosol] + Phosphate [cytosol]. Ethanesulfonate transport via ABC system (periplasm), no gene assigned.
- Ethanol [periplasm] <=> Ethanol [cytosol]. Ethanol reversible transport via diffusion (periplasm), spontaneous (no gene).
- ATP [cytosol] + CoA [cytosol] + H+ [periplasm] + Isobutyrate [periplasm] => AMP [cytosol] + H+ [cytosol] + Diphosphate [cytosol] + Isobutyryl-CoA [cytosol]. Fatty-acid--CoA ligase (isobutanoate transport via vectoral Co-A coupling), no gene assigned.
- Formamide [cytosol] <=> Formamide [periplasm]. Formamide transport, no gene assigned.
- Fumarate [periplasm] + 2 H+ [periplasm] => Fumarate [cytosol] + 2 H+ [cytosol]. Fumarate transport via proton symport (2 H) (periplasm), encoded by WP_075292807.1.
- ATP [cytosol] + H2O [cytosol] + Sn-Glycero-3-phosphocholine [periplasm] => ADP [cytosol] + Sn-Glycero-3-phosphocholine [cytosol] + H+ [cytosol] + Phosphate [cytosol]. Sn-glycerol-3-phosphocholine transport via ABC system (periplasm), encoded by (WP_075289378.1 and WP_075290930.1 and WP_075290931.1 and WP_075291103.1) or (WP_075290930.1 and WP_075290931.1 and WP_075290932.1 and WP_075291103.1) or (WP_075290931.1 and WP_075290932.1 and WP_075291103.1 and WP_075291610.1).
- ATP [cytosol] + H2O [cytosol] + Sn-Glycero-3-phosphoethanolamine [periplasm] => ADP [cytosol] + Sn-Glycero-3-phosphoethanolamine [cytosol] + H+ [cytosol] + Phosphate [cytosol]. Sn-glycerol-3-phosphoethanolamine transport via ABC system (periplasm), encoded by (WP_075289378.1 and WP_075290930.1 and WP_075290931.1 and WP_075291103.1) or (WP_075290930.1 and WP_075290931.1 and WP_075290932.1 and WP_075291103.1) or (WP_075290931.1 and WP_075290932.1 and WP_075291103.1 and WP_075291610.1).
- ATP [cytosol] + H2O [cytosol] + Glycerophosphoglycerol [periplasm] => ADP [cytosol] + Glycerophosphoglycerol [cytosol] + H+ [cytosol] + Phosphate [cytosol]. Sn-glycerol-3-phosphoglycerol transport via ABC system (periplasm), encoded by (WP_075289378.1 and WP_075290930.1 and WP_075290931.1 and WP_075291103.1) or (WP_075290930.1 and WP_075290931.1 and WP_075290932.1 and WP_075291103.1) or (WP_075290931.1 and WP_075290932.1 and WP_075291103.1 and WP_075291610.1).
- ATP [cytosol] + H2O [cytosol] + Sn-Glycero-3-phospho-1-inositol [periplasm] => ADP [cytosol] + Sn-Glycero-3-phospho-1-inositol [cytosol] + H+ [cytosol] + Phosphate [cytosol]. Sn-glycerol-3-phosphoethanolamine transport via ABC system (periplasm), encoded by (WP_075289378.1 and WP_075290930.1 and WP_075290931.1 and WP_075291103.1) or (WP_075290930.1 and WP_075290931.1 and WP_075290932.1 and WP_075291103.1) or (WP_075290931.1 and WP_075290932.1 and WP_075291103.1 and WP_075291610.1).
- ATP [cytosol] + H2O [cytosol] + Glycerophosphoserine [periplasm] => ADP [cytosol] + Glycerophosphoserine [cytosol] + H+ [cytosol] + Phosphate [cytosol]. Sn-glycerol-3-phosphoserine transport via ABC system (periplasm), encoded by (WP_075289378.1 and WP_075290930.1 and WP_075290931.1 and WP_075291103.1) or (WP_075290930.1 and WP_075290931.1 and WP_075290932.1 and WP_075291103.1) or (WP_075290931.1 and WP_075290932.1 and WP_075291103.1 and WP_075291610.1).
- ATP [cytosol] + H2O [cytosol] + D-Galactose [periplasm] => ADP [cytosol] + D-Galactose [cytosol] + H+ [cytosol] + Phosphate [cytosol]. D-galactose transport via ABC system (periplasm) (EC 3.6.3.17), encoded by (WP_075289042.1 and WP_075289043.1 and WP_075290551.1) or (WP_075289042.1 and WP_075289043.1 and WP_075289044.1 and WP_075289045.1) or (WP_075289042.1 and WP_075289044.1 and WP_075289045.1 and WP_075291049.1).
- L-Galactonate [periplasm] + H+ [periplasm] => L-Galactonate [cytosol] + H+ [cytosol]. L-galactonate transport via proton symport (periplasm), no gene assigned.
- D-Galacturonate [periplasm] + H+ [periplasm] <=> D-Galacturonate [cytosol] + H+ [cytosol]. D-galacturonate transport via proton symport, reversible (periplasm), encoded by WP_075290010.1.
- ATP [cytosol] + H2O [cytosol] + D-Glucose [periplasm] => ADP [cytosol] + D-Glucose [cytosol] + H+ [cytosol] + Phosphate [cytosol]. D-glucose transport via ABC system (periplasm) (EC 3.6.3.17), encoded by WP_075289518.1 and WP_075289519.1 and WP_075289520.1 and WP_075289521.1.
- D-Gluconate [periplasm] + H+ [periplasm] <=> D-Gluconate [cytosol] + H+ [cytosol]. D-gluconate transport via proton symport, reversible (periplasm), no gene assigned.
- D-Glucuronate [periplasm] + H+ [periplasm] <=> D-Glucuronate [cytosol] + H+ [cytosol]. D-glucuronate transport via proton symport, reversible (periplasm), encoded by WP_075290010.1.
- ATP [cytosol] + H2O [cytosol] + L-Glutamate [periplasm] => ADP [cytosol] + L-Glutamate [cytosol] + H+ [cytosol] + Phosphate [cytosol]. L-glutamate transport via ABC system (periplasm) (EC 3.6.3.21), encoded by WP_075288839.1 and WP_075288840.1 and WP_075288841.1 and WP_075288842.1.
- ATP [cytosol] + H2O [cytosol] + Glycine betaine [periplasm] => ADP [cytosol] + Glycine betaine [cytosol] + H+ [cytosol] + Phosphate [cytosol]. Glycine betaine transport via ABC system (periplasm), encoded by WP_075289680.1 and WP_075289681.1 and WP_075289682.1.
- Glycine betaine [periplasm] + H+ [periplasm] => Glycine betaine [cytosol] + H+ [cytosol]. Glycine betaine transport via proton symport (periplasm), encoded by WP_075291858.1.
- ATP [cytosol] + H2O [cytosol] + Glycerol 2-phosphate [periplasm] => ADP [cytosol] + Glycerol 2-phosphate [cytosol] + H+ [cytosol] + Phosphate [cytosol]. Sn-Glycerol 2-phosphate transport via ABC system (periplasm), encoded by (WP_075290930.1 and WP_075290931.1 and WP_075290932.1 and WP_075291103.1) or (WP_075290931.1 and WP_075290932.1 and WP_075291103.1 and WP_075291610.1).
- ATP [cytosol] + H2O [cytosol] + Glycerol 3-phosphate [periplasm] => ADP [cytosol] + Glycerol 3-phosphate [cytosol] + H+ [cytosol] + Phosphate [cytosol]. Sn-Glycerol 3-phosphate transport via ABC system (periplasm) (EC 3.6.3.20), encoded by (WP_075289378.1 and WP_075290930.1 and WP_075290931.1 and WP_075291103.1) or (WP_075290930.1 and WP_075290931.1 and WP_075290932.1 and WP_075291103.1) or (WP_075290931.1 and WP_075290932.1 and WP_075291103.1 and WP_075291610.1).
- Glycerol [cytosol] <=> Glycerol [periplasm]. Glycerol transport via channel (periplasm), spontaneous (no gene).
- Guanosine [periplasm] + H+ [periplasm] => Guanosine [cytosol] + H+ [cytosol]. Guanosine transport in via proton symport (periplasm), no gene assigned.
- ATP [cytosol] + Reduced glutathione [cytosol] + H2O [cytosol] => ADP [cytosol] + H+ [cytosol] + Phosphate [cytosol] + Reduced glutathione [periplasm]. Glutathione export via ABC system (cytoplasm to periplasm), no gene assigned.
- H+ [periplasm] + L-gulonate [periplasm] <=> H+ [cytosol] + L-gulonate [cytosol]. L-gulonate transport, no gene assigned.
- H2O [periplasm] <=> H2O [cytosol]. H2O transport via diffusion (periplasm), encoded by WP_075292215.1 (can also be spontaneous).
- H+ [periplasm] + Hexanoate (n-C6:0) [periplasm] <=> H+ [cytosol] + Hexanoate (n-C6:0) [cytosol]. Hexanoate transport via proton symport, reversible (periplasm), no gene assigned.
- ATP [cytosol] + H2O [cytosol] + L-Histidine [periplasm] => ADP [cytosol] + H+ [cytosol] + L-Histidine [cytosol] + Phosphate [cytosol]. L-histidine transport via ABC system (periplasm) (EC 3.6.3.21), encoded by (WP_075291695.1 and WP_075293044.1) or (WP_075288839.1 and WP_075288840.1 and WP_075288841.1 and WP_075288842.1).
- ATP [cytosol] + H2O [cytosol] + Potassium [periplasm] => ADP [cytosol] + Potassium [cytosol] + Phosphate [cytosol] + H+ [periplasm]. H+/K+ gastric/non-gastric P-ATPase and ABC ATPase (periplasm) (EC 3.6.3.12), encoded by WP_075290514.1 and WP_075290516.1 and WP_075290518.1.
- H+ [periplasm] + Isocitrate [periplasm] <=> H+ [cytosol] + Isocitrate [cytosol]. ICITt kt, no gene assigned.
- ATP [cytosol] + H2O [cytosol] + L-Isoleucine [periplasm] => ADP [cytosol] + H+ [cytosol] + L-Isoleucine [cytosol] + Phosphate [cytosol]. L-isoleucine transport via ABC system (periplasm), encoded by (WP_075288839.1 and WP_075288840.1 and WP_075288841.1 and WP_075288842.1) or (WP_075289375.1 and WP_075289548.1 and WP_075289550.1 and WP_075289551.1 and WP_075292795.1) or (WP_075289376.1 and WP_075289548.1 and WP_075289549.1 and WP_075289550.1 and WP_075289551.1).
- ATP [cytosol] + H2O [cytosol] + Isethionic acid [periplasm] => ADP [cytosol] + H+ [cytosol] + Isethionic acid [cytosol] + Phosphate [cytosol]. Isethionate transport via ABC system (periplasm), no gene assigned.
- ATP [cytosol] + H2O [cytosol] + KDO(2)-lipid IV(A) [cytosol] => ADP [cytosol] + H+ [cytosol] + Phosphate [cytosol] + KDO(2)-lipid IV(A) [periplasm]. KDO(2)-lipid IV A transport via ABC system (periplasm), encoded by WP_075290647.1 or WP_075292755.1.
- Lactose [cytosol] + H+ [periplasm] => H+ [cytosol] + Lactose [periplasm]. Lactose transport via proton aniport (periplasm), encoded by WP_075290141.1.
- ATP [cytosol] + H2O [cytosol] + L-Leucine [periplasm] => ADP [cytosol] + H+ [cytosol] + L-Leucine [cytosol] + Phosphate [cytosol]. L-leucine transport via ABC system (periplasm), encoded by (WP_075288839.1 and WP_075288840.1 and WP_075288841.1 and WP_075288842.1) or (WP_075289548.1 and WP_075289549.1 and WP_075289550.1 and WP_075289551.1) or (WP_075289375.1 and WP_075289548.1 and WP_075289550.1 and WP_075289551.1 and WP_075292795.1) or (WP_075289376.1 and WP_075289548.1 and WP_075289549.1 and WP_075289550.1 and WP_075289551.1).
- 2 H+ [periplasm] + D-Malate [periplasm] => 2 H+ [cytosol] + D-Malate [cytosol]. D-Malate transport via proton symport (2 H) (periplasm), encoded by WP_075292807.1.
- 2 H+ [periplasm] + L-Malate [periplasm] => 2 H+ [cytosol] + L-Malate [cytosol]. Malate transport via proton symport (2 H) (periplasm), encoded by WP_075292807.1.
- Melibiose [cytosol] + H+ [periplasm] => H+ [cytosol] + Melibiose [periplasm]. Melibiose transport in via antiport (periplasm), encoded by WP_075290141.1.
- Methanol [periplasm] <=> Methanol [cytosol]. Methanol reversible transport via diffusion (periplasm), spontaneous (no gene).
- ATP [cytosol] + H2O [cytosol] + L-Methionine [periplasm] => ADP [cytosol] + H+ [cytosol] + L-Methionine [cytosol] + Phosphate [cytosol]. L-methionine transport via ABC system (periplasm), encoded by (WP_075291207.1 and WP_083637315.1) or (WP_075291206.1 and WP_075291207.1 and WP_083637315.1) or (WP_075288839.1 and WP_075288840.1 and WP_075288841.1 and WP_075288842.1).
- H+ [periplasm] + Nitrate [periplasm] => H+ [cytosol] + Nitrate [cytosol]. Nitrate transport in via proton symport (periplasm), encoded by WP_075291393.1.
- 2 H+ [periplasm] + Oxaloacetate [periplasm] => 2 H+ [cytosol] + Oxaloacetate [cytosol]. Oxaloacetate transport via proton symport 2 H  periplasm, encoded by WP_075290787.1 or WP_075292807.1.
- ATP [cytosol] + H2O [cytosol] + Ornithine [periplasm] => ADP [cytosol] + H+ [cytosol] + Ornithine [cytosol] + Phosphate [cytosol]. Ornithine transport via ABC system (periplasm) (EC 3.6.3.21), encoded by WP_075288994.1 and WP_075289400.1 and WP_075289401.1 and WP_083637325.1.
- 2 H+ [periplasm] + Orotate [periplasm] => 2 H+ [cytosol] + Orotate [cytosol]. Orotate transport via proton symport (2 H) (periplasm), encoded by WP_075292807.1.
- ATP [cytosol] + H2O [cytosol] + 1,2-didodecanoyl-sn-glycerol 3-phosphate [cytosol] => ADP [cytosol] + H+ [cytosol] + Phosphate [cytosol] + 1,2-didodecanoyl-sn-glycerol 3-phosphate [periplasm]. Phosphatidate transport via ABC system (n-C12:0, periplasm), encoded by WP_075290647.1 or WP_075292755.1.
- ATP [cytosol] + H2O [cytosol] + 1,2-ditetradecanoyl-sn-glycerol 3-phosphate [cytosol] => ADP [cytosol] + H+ [cytosol] + Phosphate [cytosol] + 1,2-ditetradecanoyl-sn-glycerol 3-phosphate [periplasm]. Phosphatidate transport via ABC system (n-C14:0, periplasm), encoded by WP_075290647.1 or WP_075292755.1.
- ATP [cytosol] + H2O [cytosol] + 1,2-ditetradec-7-enoyl-sn-glycerol 3-phosphate [cytosol] => ADP [cytosol] + H+ [cytosol] + Phosphate [cytosol] + 1,2-ditetradec-7-enoyl-sn-glycerol 3-phosphate [periplasm]. Phosphatidate transport via ABC system (n-C14:1, periplasm), encoded by WP_075290647.1 or WP_075292755.1.
- ATP [cytosol] + H2O [cytosol] + 1,2-dihexadecanoyl-sn-glycerol 3-phosphate [cytosol] => ADP [cytosol] + H+ [cytosol] + Phosphate [cytosol] + 1,2-dihexadecanoyl-sn-glycerol 3-phosphate [periplasm]. Phosphatidate transport via ABC system (n-C16:0, periplasm), encoded by WP_075290647.1 or WP_075292755.1.
- ATP [cytosol] + H2O [cytosol] + 1,2-dihexadec-9-enoyl-sn-glycerol 3-phosphate [cytosol] => ADP [cytosol] + H+ [cytosol] + Phosphate [cytosol] + 1,2-dihexadec-9-enoyl-sn-glycerol 3-phosphate [periplasm]. Phosphatidate transport via ABC system (n-C16:1, periplasm), encoded by WP_075290647.1 or WP_075292755.1.
- ATP [cytosol] + H2O [cytosol] + 1,2-dioctadecanoyl-sn-glycerol 3-phosphate [cytosol] => ADP [cytosol] + H+ [cytosol] + Phosphate [cytosol] + 1,2-dioctadecanoyl-sn-glycerol 3-phosphate [periplasm]. Phosphatidate transport via ABC system (n-C18:0, periplasm), encoded by WP_075290647.1 or WP_075292755.1.
- ATP [cytosol] + H2O [cytosol] + 1,2-dioctadec-11-enoyl-sn-glycerol 3-phosphate [cytosol] => ADP [cytosol] + H+ [cytosol] + Phosphate [cytosol] + 1,2-dioctadec-11-enoyl-sn-glycerol 3-phosphate [periplasm]. Phosphatidate transport via ABC system (n-C18:1, periplasm), encoded by WP_075290647.1 or WP_075292755.1.
- Sodium [periplasm] + Phenylacetic acid [periplasm] <=> Sodium [cytosol] + Phenylacetic acid [cytosol]. Phenylacetic acid transport via sodium symport MSF, no gene assigned.
- ATP [cytosol] + H2O [cytosol] + Phosphatidylethanolamine (didodecanoyl, n-C12:0) [cytosol] => ADP [cytosol] + H+ [cytosol] + Phosphate [cytosol] + Phosphatidylethanolamine (didodecanoyl, n-C12:0) [periplasm]. Phosphatidylethanolamine transport via ABC system (n-C12:0, periplasm), encoded by WP_075290647.1 or WP_075291270.1 or WP_075292755.1.
- ATP [cytosol] + H2O [cytosol] + Phosphatidylethanolamine (ditetradecanoyl, n-C14:0) [cytosol] => ADP [cytosol] + H+ [cytosol] + Phosphate [cytosol] + Phosphatidylethanolamine (ditetradecanoyl, n-C14:0) [periplasm]. Phosphatidylethanolamine transport via ABC system (n-C14:0, periplasm), encoded by WP_075290647.1 or WP_075292755.1.
- ATP [cytosol] + H2O [cytosol] + Phosphatidylethanolamine (ditetradec-7-enoyl, n-C14:1) [cytosol] => ADP [cytosol] + H+ [cytosol] + Phosphate [cytosol] + Phosphatidylethanolamine (ditetradec-7-enoyl, n-C14:1) [periplasm]. Phosphatidylethanolamine transport via ABC system (n-C14:1, periplasm), encoded by WP_075290647.1 or WP_075292755.1.
- ATP [cytosol] + H2O [cytosol] + Phosphatidylethanolamine (dihexadecanoyl, n-C16:0) [cytosol] => ADP [cytosol] + H+ [cytosol] + Phosphate [cytosol] + Phosphatidylethanolamine (dihexadecanoyl, n-C16:0) [periplasm]. Phosphatidylethanolamine transport via ABC system (n-C16:0, periplasm), encoded by WP_075290647.1 or WP_075291270.1 or WP_075292755.1.
- ATP [cytosol] + H2O [cytosol] + Phosphatidylethanolamine (dihexadec-9enoyl, n-C16:1) [cytosol] => ADP [cytosol] + H+ [cytosol] + Phosphate [cytosol] + Phosphatidylethanolamine (dihexadec-9enoyl, n-C16:1) [periplasm]. Phosphatidylethanolamine transport via ABC system (n-C16:1, periplasm), encoded by WP_075290647.1 or WP_075291270.1 or WP_075292755.1.
- ATP [cytosol] + H2O [cytosol] + Phosphatidylethanolamine (dioctadecanoyl, n-C18:0) [cytosol] => ADP [cytosol] + H+ [cytosol] + Phosphate [cytosol] + Phosphatidylethanolamine (dioctadecanoyl, n-C18:0) [periplasm]. Phosphatidylethanolamine transport via ABC system (n-C18:0, periplasm), encoded by WP_075290647.1 or WP_075291270.1 or WP_075292755.1.
- ATP [cytosol] + H2O [cytosol] + Phosphatidylethanolamine (dioctadec-11-enoyl, n-C18:1) [cytosol] => ADP [cytosol] + H+ [cytosol] + Phosphate [cytosol] + Phosphatidylethanolamine (dioctadec-11-enoyl, n-C18:1) [periplasm]. Phosphatidylethanolamine transport via ABC system (n-C18:1, periplasm), encoded by WP_075290647.1 or WP_075291270.1 or WP_075292755.1.
- ATP [cytosol] + H2O [cytosol] + Phosphatidylglycerol (didodecanoyl, n-C12:0) [cytosol] => ADP [cytosol] + H+ [cytosol] + Phosphate [cytosol] + Phosphatidylglycerol (didodecanoyl, n-C12:0) [periplasm]. Phosphatidylglycerol transport via ABC system (n-C12:0, periplasm), encoded by WP_075290647.1 or WP_075292755.1.
- ATP [cytosol] + H2O [cytosol] + Phosphatidylglycerol (ditetradecanoyl, n-C14:0) [cytosol] => ADP [cytosol] + H+ [cytosol] + Phosphate [cytosol] + Phosphatidylglycerol (ditetradecanoyl, n-C14:0) [periplasm]. Phosphatidylglycerol transport via ABC system (n-C14:0, periplasm), encoded by WP_075290647.1 or WP_075292755.1.
- ATP [cytosol] + H2O [cytosol] + Phosphatidylglycerol (ditetradec-7-enoyl, n-C14:1) [cytosol] => ADP [cytosol] + H+ [cytosol] + Phosphate [cytosol] + Phosphatidylglycerol (ditetradec-7-enoyl, n-C14:1) [periplasm]. Phosphatidylglycerol transport via ABC system (n-C14:1, periplasm), encoded by WP_075290647.1 or WP_075292755.1.
- ATP [cytosol] + H2O [cytosol] + Phosphatidylglycerol (dihexadecanoyl, n-C16:0) [cytosol] => ADP [cytosol] + H+ [cytosol] + Phosphate [cytosol] + Phosphatidylglycerol (dihexadecanoyl, n-C16:0) [periplasm]. Phosphatidylglycerol transport via ABC system (n-C16:0, periplasm), encoded by WP_075290647.1 or WP_075292755.1.
- ATP [cytosol] + H2O [cytosol] + Phosphatidylglycerol (dihexadec-9-enoyl, n-C16:1) [cytosol] => ADP [cytosol] + H+ [cytosol] + Phosphate [cytosol] + Phosphatidylglycerol (dihexadec-9-enoyl, n-C16:1) [periplasm]. Phosphatidylglycerol transport via ABC system (n-C16:1, periplasm), encoded by WP_075290647.1 or WP_075292755.1.
- ATP [cytosol] + H2O [cytosol] + Phosphatidylglycerol (dioctadecanoyl, n-C18:0) [cytosol] => ADP [cytosol] + H+ [cytosol] + Phosphate [cytosol] + Phosphatidylglycerol (dioctadecanoyl, n-C18:0) [periplasm]. Phosphatidylglycerol transport via ABC system (n-C18:0, periplasm), encoded by WP_075290647.1 or WP_075292755.1.
- ATP [cytosol] + H2O [cytosol] + Phosphatidylglycerol (dioctadec-11-enoyl, n-C18:1) [cytosol] => ADP [cytosol] + H+ [cytosol] + Phosphate [cytosol] + Phosphatidylglycerol (dioctadec-11-enoyl, n-C18:1) [periplasm]. Phosphatidylglycerol transport via ABC system (n-C18:1, periplasm), encoded by WP_075290647.1 or WP_075292755.1.
- ATP [cytosol] + H2O [cytosol] + Phosphatidylglycerophosphate (didodecanoyl, n-C12:0) [cytosol] => ADP [cytosol] + H+ [cytosol] + Phosphate [cytosol] + Phosphatidylglycerophosphate (didodecanoyl, n-C12:0) [periplasm]. Phosphatidylglycerophosphate transport via ABC system (n-C12:0, periplasm), encoded by WP_075290647.1 or WP_075291270.1 or WP_075292755.1.
- ATP [cytosol] + H2O [cytosol] + Phosphatidylglycerophosphate (ditetradecanoyl, n-C14:0) [cytosol] => ADP [cytosol] + H+ [cytosol] + Phosphate [cytosol] + Phosphatidylglycerophosphate (ditetradecanoyl, n-C14:0) [periplasm]. Phosphatidylglycerophosphate transport via ABC system (n-C14:0, periplasm), encoded by WP_075290647.1 or WP_075292755.1.
- ATP [cytosol] + H2O [cytosol] + Phosphatidylglycerophosphate (ditetradec-7-enoyl, n-C14:1) [cytosol] => ADP [cytosol] + H+ [cytosol] + Phosphate [cytosol] + Phosphatidylglycerophosphate (ditetradec-7-enoyl, n-C14:1) [periplasm]. Phosphatidylglycerophosphate transport via ABC system (n-C14:1, periplasm), encoded by WP_075290647.1 or WP_075292755.1.
- ATP [cytosol] + H2O [cytosol] + Phosphatidylglycerophosphate (dihexadecanoyl, n-C16:0) [cytosol] => ADP [cytosol] + H+ [cytosol] + Phosphate [cytosol] + Phosphatidylglycerophosphate (dihexadecanoyl, n-C16:0) [periplasm]. Phosphatidylglycerophosphate transport via ABC system (n-C16:0, periplasm), encoded by WP_075290647.1 or WP_075291270.1 or WP_075292755.1.
- ATP [cytosol] + H2O [cytosol] + Phosphatidylglycerophosphate (dihexadec-9-enoyl, n-C16:1) [cytosol] => ADP [cytosol] + H+ [cytosol] + Phosphate [cytosol] + Phosphatidylglycerophosphate (dihexadec-9-enoyl, n-C16:1) [periplasm]. Phosphatidylglycerophosphate transport via ABC system (n-C16:1, periplasm), encoded by WP_075290647.1 or WP_075291270.1 or WP_075292755.1.
- ATP [cytosol] + H2O [cytosol] + Phosphatidylglycerophosphate (dioctadecanoyl, n-C18:0) [cytosol] => ADP [cytosol] + H+ [cytosol] + Phosphate [cytosol] + Phosphatidylglycerophosphate (dioctadecanoyl, n-C18:0) [periplasm]. Phosphatidylglycerophosphate transport via ABC system (n-C18:0, periplasm), encoded by WP_075290647.1 or WP_075291270.1 or WP_075292755.1.
- ATP [cytosol] + H2O [cytosol] + Phosphatidylglycerophosphate (dioctadec-11-enoyl, n-C18:1) [cytosol] => ADP [cytosol] + H+ [cytosol] + Phosphate [cytosol] + Phosphatidylglycerophosphate (dioctadec-11-enoyl, n-C18:1) [periplasm]. Phosphatidylglycerophosphate transport via ABC system (n-C18:1, periplasm), encoded by WP_075290647.1 or WP_075291270.1 or WP_075292755.1.
- H2O [cytosol] + Diphosphate [cytosol] => 2 Phosphate [cytosol] + H+ [periplasm]. Inorganic diphosphatase (one proton translocation) (periplasm) (EC 3.6.1.1), encoded by WP_075288649.1.
- H+ [periplasm] + Propionate (n-C3:0) [periplasm] => H+ [cytosol] + Propionate (n-C3:0) [cytosol]. H+/Propionate symporter (periplasm), no gene assigned.
- H+ [periplasm] + Phenylpropanoate [periplasm] <=> H+ [cytosol] + Phenylpropanoate [cytosol]. 3-phenylpropionate transport via proton symport, reversible (periplasm), encoded by WP_075288920.1.
- ATP [cytosol] + H2O [cytosol] + L-Proline [periplasm] => ADP [cytosol] + H+ [cytosol] + Phosphate [cytosol] + L-Proline [cytosol]. L-proline transport via ABC system (periplasm), encoded by (WP_075289680.1 and WP_075289681.1 and WP_075289682.1) or (WP_075291406.1 and WP_075291407.1 and WP_075292710.1) or (WP_075288839.1 and WP_075288840.1 and WP_075288841.1 and WP_075288842.1).
- H+ [periplasm] + L-Proline [periplasm] <=> H+ [cytosol] + L-Proline [cytosol]. L-proline reversible transport via proton symport (periplasm), encoded by WP_075291858.1.
- ATP [cytosol] + H2O [cytosol] + L-Prolinylglycine [periplasm] => ADP [cytosol] + H+ [cytosol] + Phosphate [cytosol] + L-Prolinylglycine [cytosol]. L-Prolinylglycine (Pro-Gly) transport via ABC system (periplasm), encoded by WP_075292557.1 and WP_075292558.1 and WP_075292559.1 and WP_075292595.1 and WP_075292596.1.
- ATP [cytosol] + H2O [cytosol] + Putrescine [periplasm] => ADP [cytosol] + H+ [cytosol] + Phosphate [cytosol] + Putrescine [cytosol]. Putrescine transport via ABC system (periplasm) (EC 3.6.3.31), encoded by WP_075293124.1 or (WP_075291413.1 and WP_075291414.1 and WP_075292048.1 and WP_075292116.1) or (WP_075291413.1 and WP_075292048.1 and WP_075292073.1 and WP_075292116.1) or (WP_075291414.1 and WP_075292048.1 and WP_075292076.1 and WP_075292116.1) or (WP_075292075.1 and WP_075292164.1 and WP_075293109.1 and WP_083637852.1) or (WP_075292131.1 and WP_075292132.1 and WP_075292133.1 and WP_075292286.1) or (WP_075292538.1 and WP_075292539.1 and WP_075292540.1 and WP_075292541.1).
- ATP [cytosol] + H2O [cytosol] + D-Ribose [periplasm] => ADP [cytosol] + H+ [cytosol] + Phosphate [cytosol] + D-Ribose [cytosol]. D-ribose transport via ABC system (periplasm) (EC 3.6.3.17), encoded by WP_075290488.1 or (WP_075289042.1 and WP_075289043.1 and WP_075289044.1) or (WP_075289042.1 and WP_075289043.1 and WP_075290551.1) or (WP_075290488.1 and WP_075292461.1 and WP_075292463.1) or (WP_075289042.1 and WP_075289043.1 and WP_075289044.1 and WP_075289045.1) or (WP_075289042.1 and WP_075289044.1 and WP_075289045.1 and WP_075291049.1).
- ATP [cytosol] + H2O [cytosol] + Salmochelin-S4 [cytosol] => ADP [cytosol] + H+ [cytosol] + Phosphate [cytosol] + Salmochelin-S4 [periplasm]. Salmochelin S4 transport via ABC system periplasm, encoded by WP_075289491.1.
- ATP [cytosol] + H2O [cytosol] + Sulfite [periplasm] => ADP [cytosol] + H+ [cytosol] + Phosphate [cytosol] + Sulfite [cytosol]. Sulfite transport via ABC system (periplasm), encoded by WP_075292738.1 and WP_075292739.1 and WP_075292740.1 and WP_075292741.1.
- ATP [cytosol] + H2O [cytosol] + Sulfoacetate [periplasm] => ADP [cytosol] + H+ [cytosol] + Phosphate [cytosol] + Sulfoacetate [cytosol]. Sulfoacetate transport via ABC system (periplasm), no gene assigned.
- D-tartrate [periplasm] <=> D-tartrate [cytosol]. D Tartrate facilitated transport periplasm, no gene assigned.
- H+ [periplasm] + L-Tyrosine [periplasm] <=> H+ [cytosol] + L-Tyrosine [cytosol]. L-tyrosine reversible transport via proton symport (periplasm), encoded by WP_075291439.1 or WP_075291760.1.
- Urea [periplasm] <=> Urea [cytosol]. Urea transport via facilitate diffusion (periplasm), no gene assigned.
- H+ [periplasm] + Uridine [periplasm] <=> H+ [cytosol] + Uridine [cytosol]. Uridine transport in via proton symport (periplasm), no gene assigned.
- ATP [cytosol] + H2O [cytosol] + L-Valine [periplasm] => ADP [cytosol] + H+ [cytosol] + Phosphate [cytosol] + L-Valine [cytosol]. L-valine transport via ABC system (periplasm), encoded by (WP_075288839.1 and WP_075288840.1 and WP_075288841.1 and WP_075288842.1) or (WP_075289375.1 and WP_075289548.1 and WP_075289550.1 and WP_075289551.1 and WP_075292795.1) or (WP_075289376.1 and WP_075289548.1 and WP_075289549.1 and WP_075289550.1 and WP_075289551.1).
- H+ [periplasm] + Vanillate [periplasm] <=> H+ [cytosol] + Vanillate [cytosol]. Vanillateproton symport transport, no gene assigned.
- H+ [periplasm] + Vanillin [periplasm] <=> H+ [cytosol] + Vanillin [cytosol]. Vanillinproton symport transport, no gene assigned.
- ATP [cytosol] + H2O [cytosol] + D-Xylose [periplasm] => ADP [cytosol] + H+ [cytosol] + Phosphate [cytosol] + D-Xylose [cytosol]. D-xylose transport via ABC system (periplasm), encoded by WP_075289626.1 and WP_075289633.1 and WP_075289634.1.
- L-Arabinose [periplasm] + H+ [periplasm] <=> L-Arabinose [cytosol] + H+ [cytosol]. L-arabinose transport via proton symport (periplasm), no gene assigned.
- L-Arabinose [cytosol] + H+ [periplasm] => H+ [cytosol] + L-Arabinose [periplasm]. L-arabinose transport via proton antiport (periplasm), encoded by WP_075290141.1.
- ATP [cytosol] + H2O [cytosol] + Chromate [periplasm] => ADP [cytosol] + H+ [cytosol] + Phosphate [cytosol] + Chromate [cytosol]. Chromate transport via ABC system (periplasm), encoded by WP_075292738.1 and WP_075292739.1 and WP_075292740.1 and WP_075292741.1.
- H+ [periplasm] + Chromate [cytosol] => H+ [cytosol] + Chromate [periplasm]. Chromate transport out via proton antiport (cytoplasm to periplasm), encoded by WP_075289944.1 and WP_083637869.1.
- ATP [cytosol] + H2O [cytosol] + L-Cysteine [periplasm] => ADP [cytosol] + L-Cysteine [cytosol] + H+ [cytosol] + Phosphate [cytosol]. L-cysteine uptake via ABC system (periplasm) (EC 3.6.3.21), no gene assigned.
- L-Cysteine [cytosol] => L-Cysteine [periplasm]. L-cysteine export via facilitated transport, encoded by WP_075290144.1 or WP_075292791.1.
- H+ [cytosol] + Indole [cytosol] => H+ [periplasm] + Indole [periplasm]. Indole transport via proton symport, irreversible (periplasm), encoded by WP_083637411.1 or (WP_075289383.1 and WP_083637411.1) or (WP_075290591.1 and WP_083637411.1) or (WP_075288877.1 and WP_075289383.1 and WP_083637411.1) or (WP_075288877.1 and WP_075290591.1 and WP_083637411.1).
- H+ [periplasm] + Indole [periplasm] <=> H+ [cytosol] + Indole [cytosol]. Indole transport via proton symport, reversible (periplasm), no gene assigned.
- ATP [cytosol] + H2O [cytosol] + L-Lysine [periplasm] => ADP [cytosol] + H+ [cytosol] + L-Lysine [cytosol] + Phosphate [cytosol]. L-lysine transport via ABC system (periplasm) (EC 3.6.3.21), encoded by (WP_075291695.1 and WP_075293044.1) or (WP_075288994.1 and WP_075289400.1 and WP_075289401.1 and WP_083637325.1) or (WP_075288995.1 and WP_075289367.1 and WP_075291963.1 and WP_075293263.1) or (WP_075288996.1 and WP_075291963.1 and WP_075292378.1 and WP_075292570.1).
- L-Lysine [cytosol] + H+ [periplasm] => H+ [cytosol] + L-Lysine [periplasm]. L-lysine transport out via proton antiport (cytoplasm to periplasm), encoded by WP_075290913.1.
- ATP [cytosol] + H2O [cytosol] + Spermidine [periplasm] => ADP [cytosol] + H+ [cytosol] + Phosphate [cytosol] + Spermidine [cytosol]. Spermidine transport via ABC system (periplasm) (EC 3.6.3.31), encoded by (WP_075291413.1 and WP_075291414.1 and WP_075292048.1 and WP_075292116.1) or (WP_075291413.1 and WP_075292048.1 and WP_075292073.1 and WP_075292116.1) or (WP_075291414.1 and WP_075292048.1 and WP_075292076.1 and WP_075292116.1) or (WP_075292075.1 and WP_075292164.1 and WP_075293109.1 and WP_083637852.1) or (WP_075292131.1 and WP_075292132.1 and WP_075292133.1 and WP_075292286.1).
- Spermidine [cytosol] + H+ [periplasm] => H+ [cytosol] + Spermidine [periplasm]. Spermidine transport out via proton antiport (periplasm), encoded by WP_075289613.1.
- 2 H+ [periplasm] + Succinate [periplasm] => 2 H+ [cytosol] + Succinate [cytosol]. Succinate transport via proton symport (2 H) (periplasm), encoded by WP_075292807.1.
- Succinate [cytosol] + H+ [periplasm] => H+ [cytosol] + Succinate [periplasm]. Succinate transport out via proton antiport (periplasm), no gene assigned.
- ATP [cytosol] + H2O [cytosol] + L-Threonine [periplasm] => ADP [cytosol] + H+ [cytosol] + Phosphate [cytosol] + L-Threonine [cytosol]. L-threonine transport via ABC system (periplasm), encoded by (WP_075289375.1 and WP_075289548.1 and WP_075289550.1 and WP_075289551.1 and WP_075292795.1) or (WP_075289376.1 and WP_075289548.1 and WP_075289549.1 and WP_075289550.1 and WP_075289551.1).
- L-Threonine [cytosol] + H+ [periplasm] => H+ [cytosol] + L-Threonine [periplasm]. L-threonine efflux transport via proton antiport (periplasm), encoded by WP_075290787.1 or WP_075291763.1.